# Platinum drug resistance - Equus przewalskii (Przewalski's horse)
KEGG pathway epz01524
Organism: Equus przewalskii (Przewalski's horse) (Eukaryotes > Animals > Mammals > Perissodactyla)
Projected from a reference pathway through KEGG orthologs, so not all of it need apply to this organism.
Class: Human Diseases > Drug resistance: antineoplastic

[Interactions and regulation (reference wiring, genes placed by orthology)]
103543573 [CDKN2A] inhibits MDM2.
MDM2 inhibits TP53.
TP53 induces expression of FAS, BAX, BAK1, PMAIP1 and BBC3 (this link is lost in the disease state).
FASLG activates FAS.
FAS activates FADD.
FADD activates CASP8.
CASP8 activates CASP3 and BID.
CASP8 activates ATM and TP53 by phosphorylation.
ATM activates TP53 by phosphorylation.
ERBB2 activates PIK3CD group (PIK3CD, PIK3CB, PIK3CA, PIK3R1, PIK3R3, PIK3R2, 103554655 [PIK3CA_B_D]).
ERBB2 indirectly activates MAPK3/MAPK1.
PIK3CD group activates PDPK1.
PDPK1 activates AKT1/AKT3/AKT2.
AKT1/AKT3/AKT2 activates CDKN1A by phosphorylation.
AKT1/AKT3/AKT2 inhibits BAD and CASP9 by phosphorylation.
AKT1/AKT3/AKT2 indirectly activates BIRC3 group (BIRC3, BIRC2, XIAP, BIRC5).
BIRC3 group inhibits CASP3 and CASP9.
CASP9 activates CASP3.
CDKN1A inhibits CASP3 and MAP3K5.
BAD inhibits BCL2L1 and BCL2.
BCL2 inhibits BAX and BAK1.
BCL2L1 inhibits BAX and BAK1.
MAPK3/MAPK1 inhibits BAD by phosphorylation.
CYCS/103547975 [CYC] binds APAF1.
The complex of APAF1 + CYCS/103547975 [CYC] activates CASP9.
PMAIP1 inhibits BCL2L1 and BCL2.
BBC3 inhibits BCL2L1 and BCL2.

[Genes]
103544102: glutathione S-transferase A3-like [K00799; EC 2.5.1.18]
103544321: glutathione S-transferase A2-like [K00799; EC 2.5.1.18]
103544337: glutathione S-transferase A1-like [K00799; EC 2.5.1.18]
MGST1 (103544485): microsomal glutathione S-transferase 1 [K00799; EC 2.5.1.18]
MGST3 (103547342): microsomal glutathione S-transferase 3 [K00799; EC 2.5.1.18]
GSTO1 (103549793): glutathione S-transferase omega 1 [K00799; EC 2.5.1.18]
GSTO2 (103549794): glutathione S-transferase omega 2 [K00799; EC 2.5.1.18]
MGST2 (103551021): microsomal glutathione S-transferase 2 [K00799; EC 2.5.1.18]
103553247: glutathione S-transferase A4-like [K00799; EC 2.5.1.18]
GSTA4 (103553249): glutathione S-transferase alpha 4 [K00799; EC 2.5.1.18]
GSTM3 (103557534): glutathione S-transferase mu 3 [K00799; EC 2.5.1.18]
GSTM4 (103557535): glutathione S-transferase mu 4 [K00799; EC 2.5.1.18]
103557536: glutathione S-transferase Mu 1-like [K00799; EC 2.5.1.18]
103557537: glutathione S-transferase Mu 2 [K00799; EC 2.5.1.18]
103557993: glutathione S-transferase A1-like [K00799; EC 2.5.1.18]
GSTA1 (103557994): glutathione S-transferase A1-like [K00799; EC 2.5.1.18]
103560741: microsomal glutathione S-transferase 1-like [K00799; EC 2.5.1.18]
103561728: glutathione S-transferase theta-4 [K00799; EC 2.5.1.18]
103561732: glutathione S-transferase theta-1-like [K00799; EC 2.5.1.18]
139073301: glutathione S-transferase theta-1 isoform X1 [K00799; EC 2.5.1.18]
PIK3CD (103549076): phosphatidylinositol-4,5-bisphosphate 3-kinase catalytic subunit delta [K00922; EC 2.7.1.153]
PIK3CB (103550588): phosphatidylinositol 4,5-bisphosphate 3-kinase catalytic subunit beta isoform [K00922; EC 2.7.1.153]
PIK3CA (103552150): phosphatidylinositol-4,5-bisphosphate 3-kinase catalytic subunit alpha [K00922; EC 2.7.1.153]
103554655: phosphatidylinositol 4 [K00922; EC 2.7.1.153]
APAF1 (103550811): apoptotic peptidase activating factor 1 [K02084]
BAD (103542187): BCL2 associated agonist of cell death [K02158]
BAX (103553312): BCL2 associated X, apoptosis regulator [K02159]
BCL2 (103550767): BCL2, apoptosis regulator [K02161]
CASP3 (103549132): caspase 3 [K02187; EC 3.4.22.56]
REV3L (103562986): DNA polymerase zeta catalytic subunit [K02350; EC 2.7.7.7]
FADD (103566999): Fas associated via death domain [K02373]
PIK3R1 (103548220): phosphoinositide-3-kinase regulatory subunit 1 [K02649]
PIK3R3 (103551868): phosphoinositide-3-kinase regulatory subunit 3 [K02649]
PIK3R2 (103561550): phosphoinositide-3-kinase regulatory subunit 2 [K02649]
TOP2B (103549779): DNA topoisomerase II [K03164; EC 5.6.2.2]
TOP2A (103550180): DNA topoisomerase II [K03164; EC 5.6.2.2]
POLH (103548141): DNA polymerase eta [K03509; EC 2.7.7.7]
MAPK3 (103547261): mitogen-activated protein kinase 3 [K04371; EC 2.7.11.24]
MAPK1 (103562408): mitogen-activated protein kinase 1 [K04371; EC 2.7.11.24]
FASLG (103554252): Fas ligand [K04389]
FAS (103558124): Fas cell surface death receptor [K04390]
CASP8 (103565685): caspase 8 [K04398; EC 3.4.22.61]
CASP9 (103565016): caspase 9 [K04399; EC 3.4.22.62]
MAP3K5 (103556363): mitogen-activated protein kinase kinase kinase 5 [K04426; EC 2.7.11.25]
TP53 (103557703): tumor protein p53 [K04451]
AKT1 (103540249): AKT serine/threonine kinase 1 [K04456; EC 2.7.11.1]
AKT3 (103555421): AKT serine/threonine kinase 3 [K04456; EC 2.7.11.1]
AKT2 (103560497): AKT serine/threonine kinase 2 [K04456; EC 2.7.11.1]
BCL2L1 (103559165): BCL2 like 1 [K04570]
XIAP (103543512): X-linked inhibitor of apoptosis [K04725; EC 2.3.2.27]
BID (103559205): BH3 interacting domain death agonist [K04726]
ATM (103561090): ATM serine/threonine kinase [K04728; EC 2.7.11.1]
ERBB2 (103550160): erb-b2 receptor tyrosine kinase 2 [K05083; EC 2.7.10.1]
ABCC2 (103563172): ATP binding cassette subfamily [K05666]
PDPK1 (103551639): 3-phosphoinositide dependent protein kinase 1 [K06276; EC 2.7.11.1]
103543573: cyclin-dependent kinase inhibitor 2A [K06621]
CDKN1A (103564535): cyclin dependent kinase inhibitor 1A [K06625]
MDM2 (103558340): MDM2 proto-oncogene [K06643; EC 2.3.2.27]
BIRC5 (103554048): baculoviral IAP repeat containing 5 [K08731]
MLH1 (103556094): mutL homolog 1 [K08734]
MSH2 (103558101): mutS homolog 2 [K08735]
MSH3 (103549605): mutS homolog 3 [K08736]
MSH6 (103558461): mutS homolog 6 [K08737]
103547975: cytochrome c [K08738]
CYCS (103561978): cytochrome c [K08738]
PMAIP1 (103563750): phorbol-12-myristate-13-acetate-induced protein 1 [K10131]
BBC3 (103560717): BCL2 binding component 3 [K10132]
BRCA1 (103566867): BRCA1, DNA repair associated [K10605; EC 2.3.2.27]
XPA (103550224): XPA, DNA damage recognition and repair factor [K10847]
ERCC1 (103567007): ERCC excision repair 1, endonuclease non-catalytic subunit [K10849]
BAK1 (103544222): BCL2 antagonist/killer 1 [K14021]
SLC31A1 (103565648): solute carrier family 31 member 1 [K14686]
BIRC3 (103552625): baculoviral IAP repeat containing 3 [K16060]
BIRC2 (103552627): baculoviral IAP repeat containing 2 [K16060]
ATP7A (103542859): P-type Cu+ transporter [K17686; EC 7.2.2.8]
ATP7B (103565701): P-type Cu+ transporter [K17686; EC 7.2.2.8]
103543521: glutathione S-transferase P [K23790; EC 2.5.1.18]
GSTP1 (103560039): glutathione S-transferase P-like [K23790; EC 2.5.1.18]
